RNA processing > RNA modification > adenosine deamination > TAD2-TAD3 tRNA adenosine deaminase complex
Beta vulgaris, MapMan bin assignment (PLAZA 5.0)

Identifier: 16.5.1.2
Parent bin: RNA processing > RNA modification > adenosine deamination
Child terms with annotated genes: RNA processing > RNA modification > adenosine deamination > TAD2-TAD3 tRNA adenosine deaminase complex > component TAD2 (3); RNA processing > RNA modification > adenosine deamination > TAD2-TAD3 tRNA adenosine deaminase complex > component TAD3 (1)

RNA processing > RNA modification > adenosine deamination > TAD2-TAD3 tRNA adenosine deaminase complex > component TAD2 (3):
EL10Ac9g22760, EL10Ac4g09383, EL10Ac4g09380

RNA processing > RNA modification > adenosine deamination > TAD2-TAD3 tRNA adenosine deaminase complex > component TAD3 (1):
EL10Ac1g00691
